# Ubiquinone and other terpenoid-quinone biosynthesis - Staphylococcus warneri
KEGG pathway swa00130
Organism: Staphylococcus warneri (Prokaryotes > Bacteria > Bacilli > Staphylococcus)
The steps and any description are KEGG's general ones. This genome's genes are matched to them by orthology.
Class: Metabolism > Metabolism of cofactors and vitamins

Menaquinone biosynthesis, chorismate (+ polyprenyl-PP) => menaquinol (module M00116, complete in this genome):
Step 1: Chorismate <=> Isochorismate (R01717, EC 5.4.4.2). Catalysed by menaquinone-specific isochorismate synthase: A284_08605.
Step 2: Isochorismate => 2-Succinyl-5-enolpyruvyl-6-hydroxy-3-cyclohexene-1-carboxylate. Isochorismate + 2-Oxoglutarate <=> 2-Succinyl-5-enolpyruvyl-6-hydroxy-3-cyclohexene-1-carboxylate + CO2 (R08165, EC 2.2.1.9). Catalysed by 2-succinyl-5-enolpyruvyl-6-hydroxy-3-cyclohexene-1-carboxylate synthase: A284_08600.
Step 3: 2-Succinyl-5-enolpyruvyl-6-hydroxy-3-cyclohexene-1-carboxylate => (1R,6R)-6-Hydroxy-2-succinylcyclohexa-2,4-diene-1-carboxylate. 2-Succinyl-5-enolpyruvyl-6-hydroxy-3-cyclohexene-1-carboxylate <=> (1R,6R)-6-Hydroxy-2-succinylcyclohexa-2,4-diene-1-carboxylate + Pyruvate (R08166, EC 4.2.99.20). Catalysed by 2-succinyl-6-hydroxy-2,4-cyclohexadiene-1-carboxylate synthase: A284_08595.
Step 4: (1R,6R)-6-Hydroxy-2-succinylcyclohexa-2,4-diene-1-carboxylate => 2-Succinylbenzoate. 2-Succinylbenzoate + H2O <=> (1R,6R)-6-Hydroxy-2-succinylcyclohexa-2,4-diene-1-carboxylate (R04031, EC 4.2.1.113). Catalysed by o-succinylbenzoate synthase: A284_04850.
Step 5: 2-Succinylbenzoate => 2-Succinylbenzoyl-CoA. ATP + 2-Succinylbenzoate + CoA <=> AMP + Diphosphate + 2-Succinylbenzoyl-CoA (R04030, EC 6.2.1.26). Catalysed by o-succinylbenzoate---CoA ligase: A284_04845.
Step 6: 2-Succinylbenzoyl-CoA <=> 1,4-Dihydroxy-2-naphthoyl-CoA. 2-Succinylbenzoyl-CoA <=> 1,4-Dihydroxy-2-naphthoyl-CoA + H2O (R07263, EC 4.1.3.36). Catalysed by naphthoate synthase: A284_08590.
Step 7: 1,4-Dihydroxy-2-naphthoyl-CoA => 1,4-Dihydroxy-2-naphthoate. 1,4-Dihydroxy-2-naphthoyl-CoA + H2O <=> 1,4-Dihydroxy-2-naphthoate + CoA (R07262, EC 3.1.2.28). Catalysed by 1,4-dihydroxy-2-naphthoyl-CoA hydrolase: A284_09010.
Step 8: 1,4-Dihydroxy-2-naphthoate + all-trans-Polyprenyl diphosphate => Demethylmenaquinol. all-trans-Polyprenyl diphosphate + 1,4-Dihydroxy-2-naphthoate <=> Demethylmenaquinol + Diphosphate + CO2 (R10757, EC 2.5.1.74). Catalysed by 1,4-dihydroxy-2-naphthoate polyprenyltransferase: A284_08610.
Step 9: Demethylmenaquinol => Menaquinol. Demethylmenaquinol + S-Adenosyl-L-methionine <=> Menaquinol + S-Adenosyl-L-homocysteine (R09736, EC 2.1.1.163). Catalysed by demethylmenaquinone methyltransferase / 2-methoxy-6-polyprenyl-1,4-benzoquinol methylase: ubiE (A284_06325).

Further reactions:
  2-Methoxy-6-all-trans-polyprenyl-1,4-benzoquinol => 5-Methoxy-2-methyl-3-(all-trans-polyprenyl)benzene-1,4-diol. S-Adenosyl-L-methionine + 2-Methoxy-6-all-trans-polyprenyl-1,4-benzoquinol <=> S-Adenosyl-L-homocysteine + 5-Methoxy-2-methyl-3-(all-trans-polyprenyl)benzene-1,4-diol (R09737, EC 2.1.1.201). Catalysed by demethylmenaquinone methyltransferase / 2-methoxy-6-polyprenyl-1,4-benzoquinol methylase: ubiE.
  Phylloquinone => Phylloquinol. Phylloquinone + NADH + H+ <=> Phylloquinol + NAD+ (R03816, EC 1.6.5.2). Catalysed by NAD(P)H dehydrogenase (quinone): A284_12342.
  Menaquinone => Menaquinol. Menaquinone + H+ + NADH <=> Menaquinol + NAD+ (R02964, EC 1.6.5.2). Catalysed by NAD(P)H dehydrogenase (quinone): A284_12342.
  2-Polyprenyl-6-methoxy-1,4-benzoquinone + S-Adenosyl-L-methionine <=> 2-Polyprenyl-3-methyl-6-methoxy-1,4-benzoquinone + S-Adenosyl-L-homocysteine (R08774). Catalysed by demethylmenaquinone methyltransferase / 2-methoxy-6-polyprenyl-1,4-benzoquinol methylase: ubiE.

Modules complete in this genome:
  Menaquinone biosynthesis, chorismate (+ polyprenyl-PP) => menaquinol (M00116)
